# Photosynthesis > photophosphorylation > photosystem II > assembly > assembly factor (RBD1)

Organism: Triticum turgidum
Source: MapMan bin assignment (PLAZA 5.0)

Genes assigned to this bin (2):
- TRITD5Av1G040550
- TRITD5Bv1G040040

Identifier: 1.1.1.3.15
Parent bin: Photosynthesis > photophosphorylation > photosystem II > assembly
